Starch and sucrose metabolism in Bacillus humi DSM 16318
Subsystem of EMBL GEMs Bacillus humi DSM 16318, a genome-scale metabolic model of Bacillus humi DSM 16318. It holds 3 reactions and 4 genes.
The model file names no subsystems; reactions are grouped by the subsystem or pathway that their identifiers have in BiGG, VMH, KEGG or MetaCyc, so a group may be only a fragment of its pathway.

reaction | equation | compartment | EC | gene rule | PMID
Beta-glucosidase | H2O + Cellobiose => 2 D-Glucose | cytosol | 3.2.1.74 | WP_057996339.1 or WP_083497215.1 | -
Beta-glucoside kinase | ATP + H2O + Cellobiose => ADP + D-Glucose 6-phosphate + D-Glucose + H+ | cytosol | - | WP_057997742.1 | -
Alpha glucosidase | H2O + Maltose => 2 D-Glucose | cytosol | 3.2.1.20 | WP_083497313.1 | -